Protein lipoylation via exogenous pathway in Leishmania panamensis

Class: Protein modification. Proteins placed by automatic annotation (unreviewed entries).

Other members. Genes: LPMP_071140 (A0A088RKV8)
